# orange1.1g047334m.g targets (part 1 of 2)

Organism: Citrus sinensis
Source: PlantRegMap
Method: promoter scan with the factor's binding motif, no further support

Genes with the motif in their promoter (1805):
orange1.1g000001m.g, orange1.1g000046m.g, orange1.1g000053m.g, orange1.1g000057m.g, orange1.1g000103m.g, orange1.1g000194m.g, orange1.1g000195m.g, orange1.1g000241m.g, orange1.1g000272m.g, orange1.1g000329m.g, orange1.1g000407m.g, orange1.1g000507m.g, orange1.1g000570m.g, orange1.1g000589m.g, orange1.1g000602m.g, orange1.1g000604m.g, orange1.1g000657m.g, orange1.1g000686m.g, orange1.1g000692m.g, orange1.1g000699m.g, orange1.1g000719m.g, orange1.1g000739m.g, orange1.1g000758m.g, orange1.1g000778m.g, orange1.1g000789m.g,
orange1.1g000812m.g, orange1.1g000831m.g, orange1.1g000858m.g, orange1.1g000878m.g, orange1.1g000966m.g, orange1.1g001013m.g, orange1.1g001034m.g, orange1.1g001061m.g, orange1.1g001111m.g, orange1.1g001118m.g, orange1.1g001123m.g, orange1.1g001167m.g, orange1.1g001249m.g, orange1.1g001264m.g, orange1.1g001285m.g, orange1.1g001310m.g, orange1.1g001349m.g, orange1.1g001374m.g, orange1.1g001405m.g, orange1.1g001522m.g, orange1.1g001572m.g, orange1.1g001615m.g, orange1.1g001616m.g, orange1.1g001663m.g, orange1.1g001748m.g,
orange1.1g001780m.g, orange1.1g001822m.g, orange1.1g001895m.g, orange1.1g001899m.g, orange1.1g001927m.g, orange1.1g002019m.g, orange1.1g002041m.g, orange1.1g002095m.g, orange1.1g002109m.g, orange1.1g002110m.g, orange1.1g002135m.g, orange1.1g002204m.g, orange1.1g002207m.g, orange1.1g002208m.g, orange1.1g002213m.g, orange1.1g002260m.g, orange1.1g002266m.g, orange1.1g002276m.g, orange1.1g002346m.g, orange1.1g002466m.g, orange1.1g002470m.g, orange1.1g002475m.g, orange1.1g002512m.g, orange1.1g002517m.g, orange1.1g002540m.g,
orange1.1g002551m.g, orange1.1g002636m.g, orange1.1g002712m.g, orange1.1g002724m.g, orange1.1g002728m.g, orange1.1g002745m.g, orange1.1g002772m.g, orange1.1g002941m.g, orange1.1g002976m.g, orange1.1g003041m.g, orange1.1g003082m.g, orange1.1g003088m.g, orange1.1g003094m.g, orange1.1g003100m.g, orange1.1g003169m.g, orange1.1g003203m.g, orange1.1g003258m.g, orange1.1g003266m.g, orange1.1g003295m.g, orange1.1g003317m.g, orange1.1g003354m.g, orange1.1g003415m.g, orange1.1g003458m.g, orange1.1g003517m.g, orange1.1g003600m.g,
orange1.1g003612m.g, orange1.1g003674m.g, orange1.1g003719m.g, orange1.1g003720m.g, orange1.1g003721m.g, orange1.1g003759m.g, orange1.1g003973m.g, orange1.1g004012m.g, orange1.1g004089m.g, orange1.1g004107m.g, orange1.1g004113m.g, orange1.1g004127m.g, orange1.1g004145m.g, orange1.1g004160m.g, orange1.1g004163m.g, orange1.1g004261m.g, orange1.1g004279m.g, orange1.1g004330m.g, orange1.1g004377m.g, orange1.1g004403m.g, orange1.1g004410m.g, orange1.1g004420m.g, orange1.1g004440m.g, orange1.1g004476m.g, orange1.1g004502m.g,
orange1.1g004560m.g, orange1.1g004592m.g, orange1.1g004600m.g, orange1.1g004659m.g, orange1.1g004684m.g, orange1.1g004713m.g, orange1.1g004759m.g, orange1.1g004839m.g, orange1.1g004849m.g, orange1.1g004862m.g, orange1.1g004877m.g, orange1.1g004938m.g, orange1.1g005064m.g, orange1.1g005084m.g, orange1.1g005092m.g, orange1.1g005158m.g, orange1.1g005174m.g, orange1.1g005243m.g, orange1.1g005247m.g, orange1.1g005310m.g, orange1.1g005318m.g, orange1.1g005325m.g, orange1.1g005381m.g, orange1.1g005443m.g, orange1.1g005481m.g,
orange1.1g005499m.g, orange1.1g005534m.g, orange1.1g005584m.g, orange1.1g005687m.g, orange1.1g005700m.g, orange1.1g005706m.g, orange1.1g005716m.g, orange1.1g005730m.g, orange1.1g005793m.g, orange1.1g005861m.g, orange1.1g005865m.g, orange1.1g005867m.g, orange1.1g005872m.g, orange1.1g005908m.g, orange1.1g005927m.g, orange1.1g005936m.g, orange1.1g005963m.g, orange1.1g005968m.g, orange1.1g005982m.g, orange1.1g005999m.g, orange1.1g006000m.g, orange1.1g006068m.g, orange1.1g006081m.g, orange1.1g006083m.g, orange1.1g006099m.g,
orange1.1g006113m.g, orange1.1g006165m.g, orange1.1g006196m.g, orange1.1g006214m.g, orange1.1g006224m.g, orange1.1g006250m.g, orange1.1g006333m.g, orange1.1g006486m.g, orange1.1g006541m.g, orange1.1g006555m.g, orange1.1g006559m.g, orange1.1g006641m.g, orange1.1g006694m.g, orange1.1g006700m.g, orange1.1g006717m.g, orange1.1g006789m.g, orange1.1g006793m.g, orange1.1g006806m.g, orange1.1g006853m.g, orange1.1g006891m.g, orange1.1g006927m.g, orange1.1g006969m.g, orange1.1g006989m.g, orange1.1g007014m.g, orange1.1g007033m.g,
orange1.1g007084m.g, orange1.1g007123m.g, orange1.1g007145m.g, orange1.1g007148m.g, orange1.1g007192m.g, orange1.1g007208m.g, orange1.1g007230m.g, orange1.1g007271m.g, orange1.1g007273m.g, orange1.1g007320m.g, orange1.1g007321m.g, orange1.1g007383m.g, orange1.1g007386m.g, orange1.1g007411m.g, orange1.1g007451m.g, orange1.1g007507m.g, orange1.1g007518m.g, orange1.1g007583m.g, orange1.1g007611m.g, orange1.1g007701m.g, orange1.1g007743m.g, orange1.1g007775m.g, orange1.1g007881m.g, orange1.1g007975m.g, orange1.1g007982m.g,
orange1.1g008063m.g, orange1.1g008129m.g, orange1.1g008161m.g, orange1.1g008187m.g, orange1.1g008223m.g, orange1.1g008225m.g, orange1.1g008235m.g, orange1.1g008259m.g, orange1.1g008264m.g, orange1.1g008287m.g, orange1.1g008305m.g, orange1.1g008340m.g, orange1.1g008364m.g, orange1.1g008401m.g, orange1.1g008407m.g, orange1.1g008431m.g, orange1.1g008451m.g, orange1.1g008468m.g, orange1.1g008479m.g, orange1.1g008521m.g, orange1.1g008550m.g, orange1.1g008567m.g, orange1.1g008595m.g, orange1.1g008599m.g, orange1.1g008621m.g,
orange1.1g008631m.g, orange1.1g008668m.g, orange1.1g008728m.g, orange1.1g008749m.g, orange1.1g008778m.g, orange1.1g008789m.g, orange1.1g008805m.g, orange1.1g008827m.g, orange1.1g008832m.g, orange1.1g008849m.g, orange1.1g008882m.g, orange1.1g008916m.g, orange1.1g008935m.g, orange1.1g008942m.g, orange1.1g008975m.g, orange1.1g008992m.g, orange1.1g009243m.g, orange1.1g009336m.g, orange1.1g009342m.g, orange1.1g009366m.g, orange1.1g009379m.g, orange1.1g009380m.g, orange1.1g009393m.g, orange1.1g009414m.g, orange1.1g009432m.g,
orange1.1g009532m.g, orange1.1g009571m.g, orange1.1g009612m.g, orange1.1g009663m.g, orange1.1g009728m.g, orange1.1g009775m.g, orange1.1g009781m.g, orange1.1g009840m.g, orange1.1g009847m.g, orange1.1g009872m.g, orange1.1g009911m.g, orange1.1g009914m.g, orange1.1g010091m.g, orange1.1g010094m.g, orange1.1g010101m.g, orange1.1g010123m.g, orange1.1g010127m.g, orange1.1g010138m.g, orange1.1g010140m.g, orange1.1g010166m.g, orange1.1g010185m.g, orange1.1g010193m.g, orange1.1g010198m.g, orange1.1g010304m.g, orange1.1g010346m.g,
orange1.1g010349m.g, orange1.1g010403m.g, orange1.1g010456m.g, orange1.1g010458m.g, orange1.1g010472m.g, orange1.1g010574m.g, orange1.1g010577m.g, orange1.1g010586m.g, orange1.1g010589m.g, orange1.1g010601m.g, orange1.1g010614m.g, orange1.1g010625m.g, orange1.1g010640m.g, orange1.1g010653m.g, orange1.1g010670m.g, orange1.1g010855m.g, orange1.1g010859m.g, orange1.1g010906m.g, orange1.1g010984m.g, orange1.1g010995m.g, orange1.1g011012m.g, orange1.1g011068m.g, orange1.1g011093m.g, orange1.1g011112m.g, orange1.1g011117m.g,
orange1.1g011171m.g, orange1.1g011176m.g, orange1.1g011199m.g, orange1.1g011201m.g, orange1.1g011245m.g, orange1.1g011258m.g, orange1.1g011260m.g, orange1.1g011290m.g, orange1.1g011345m.g, orange1.1g011359m.g, orange1.1g011425m.g, orange1.1g011430m.g, orange1.1g011452m.g, orange1.1g011544m.g, orange1.1g011670m.g, orange1.1g011766m.g, orange1.1g011770m.g, orange1.1g011805m.g, orange1.1g011889m.g, orange1.1g011991m.g, orange1.1g012007m.g, orange1.1g012088m.g, orange1.1g012200m.g, orange1.1g012239m.g, orange1.1g012292m.g,
orange1.1g012309m.g, orange1.1g012363m.g, orange1.1g012400m.g, orange1.1g012407m.g, orange1.1g012466m.g, orange1.1g012486m.g, orange1.1g012511m.g, orange1.1g012540m.g, orange1.1g012618m.g, orange1.1g012629m.g, orange1.1g012654m.g, orange1.1g012686m.g, orange1.1g012689m.g, orange1.1g012700m.g, orange1.1g012762m.g, orange1.1g012895m.g, orange1.1g012982m.g, orange1.1g012984m.g, orange1.1g013021m.g, orange1.1g013121m.g, orange1.1g013180m.g, orange1.1g013274m.g, orange1.1g013280m.g, orange1.1g013303m.g, orange1.1g013338m.g,
orange1.1g013534m.g, orange1.1g013546m.g, orange1.1g013587m.g, orange1.1g013591m.g, orange1.1g013595m.g, orange1.1g013626m.g, orange1.1g013640m.g, orange1.1g013641m.g, orange1.1g013697m.g, orange1.1g013717m.g, orange1.1g013727m.g, orange1.1g013740m.g, orange1.1g013813m.g, orange1.1g013820m.g, orange1.1g013841m.g, orange1.1g013861m.g, orange1.1g013888m.g, orange1.1g013905m.g, orange1.1g013957m.g, orange1.1g014007m.g, orange1.1g014044m.g, orange1.1g014066m.g, orange1.1g014092m.g, orange1.1g014104m.g, orange1.1g014174m.g,
orange1.1g014186m.g, orange1.1g014195m.g, orange1.1g014318m.g, orange1.1g014326m.g, orange1.1g014353m.g, orange1.1g014412m.g, orange1.1g014421m.g, orange1.1g014471m.g, orange1.1g014482m.g, orange1.1g014496m.g, orange1.1g014551m.g, orange1.1g014734m.g, orange1.1g014891m.g, orange1.1g014904m.g, orange1.1g014913m.g, orange1.1g014928m.g, orange1.1g014956m.g, orange1.1g014982m.g, orange1.1g015133m.g, orange1.1g015239m.g, orange1.1g015328m.g, orange1.1g015333m.g, orange1.1g015356m.g, orange1.1g015416m.g, orange1.1g015437m.g,
orange1.1g015440m.g, orange1.1g015442m.g, orange1.1g015454m.g, orange1.1g015456m.g, orange1.1g015465m.g, orange1.1g015500m.g, orange1.1g015513m.g, orange1.1g015516m.g, orange1.1g015560m.g, orange1.1g015582m.g, orange1.1g015627m.g, orange1.1g015643m.g, orange1.1g015646m.g, orange1.1g015648m.g, orange1.1g015673m.g, orange1.1g015757m.g, orange1.1g015772m.g, orange1.1g015822m.g, orange1.1g015882m.g, orange1.1g015891m.g, orange1.1g015955m.g, orange1.1g015964m.g, orange1.1g015985m.g, orange1.1g015986m.g, orange1.1g015994m.g,
orange1.1g016003m.g, orange1.1g016046m.g, orange1.1g016069m.g, orange1.1g016078m.g, orange1.1g016106m.g, orange1.1g016108m.g, orange1.1g016149m.g, orange1.1g016157m.g, orange1.1g016176m.g, orange1.1g016333m.g, orange1.1g016365m.g, orange1.1g016367m.g, orange1.1g016377m.g, orange1.1g016399m.g, orange1.1g016420m.g, orange1.1g016474m.g, orange1.1g016506m.g, orange1.1g016516m.g, orange1.1g016521m.g, orange1.1g016526m.g, orange1.1g016536m.g, orange1.1g016574m.g, orange1.1g016591m.g, orange1.1g016631m.g, orange1.1g016687m.g,
orange1.1g016702m.g, orange1.1g016716m.g, orange1.1g016729m.g, orange1.1g016733m.g, orange1.1g016824m.g, orange1.1g016829m.g, orange1.1g016852m.g, orange1.1g016893m.g, orange1.1g016948m.g, orange1.1g016962m.g, orange1.1g016967m.g, orange1.1g016976m.g, orange1.1g017067m.g, orange1.1g017102m.g, orange1.1g017143m.g, orange1.1g017153m.g, orange1.1g017171m.g, orange1.1g017185m.g, orange1.1g017225m.g, orange1.1g017293m.g, orange1.1g017299m.g, orange1.1g017318m.g, orange1.1g017385m.g, orange1.1g017448m.g, orange1.1g017474m.g,
orange1.1g017608m.g, orange1.1g017612m.g, orange1.1g017629m.g, orange1.1g017636m.g, orange1.1g017653m.g, orange1.1g017664m.g, orange1.1g017665m.g, orange1.1g017733m.g, orange1.1g017757m.g, orange1.1g017786m.g, orange1.1g017810m.g, orange1.1g017822m.g, orange1.1g017870m.g, orange1.1g017884m.g, orange1.1g017909m.g, orange1.1g017913m.g, orange1.1g017921m.g, orange1.1g017961m.g, orange1.1g018028m.g, orange1.1g018069m.g, orange1.1g018146m.g, orange1.1g018180m.g, orange1.1g018215m.g, orange1.1g018218m.g, orange1.1g018223m.g,
orange1.1g018263m.g, orange1.1g018297m.g, orange1.1g018301m.g, orange1.1g018404m.g, orange1.1g018414m.g, orange1.1g018508m.g, orange1.1g018539m.g, orange1.1g018602m.g, orange1.1g018620m.g, orange1.1g018623m.g, orange1.1g018628m.g, orange1.1g018669m.g, orange1.1g018689m.g, orange1.1g018691m.g, orange1.1g018749m.g, orange1.1g018770m.g, orange1.1g018992m.g, orange1.1g019063m.g, orange1.1g019072m.g, orange1.1g019163m.g, orange1.1g019166m.g, orange1.1g019213m.g, orange1.1g019224m.g, orange1.1g019235m.g, orange1.1g019254m.g,
orange1.1g019339m.g, orange1.1g019484m.g, orange1.1g019533m.g, orange1.1g019608m.g, orange1.1g019623m.g, orange1.1g019667m.g, orange1.1g019677m.g, orange1.1g019748m.g, orange1.1g019765m.g, orange1.1g019775m.g, orange1.1g019804m.g, orange1.1g019820m.g, orange1.1g019829m.g, orange1.1g019841m.g, orange1.1g019873m.g, orange1.1g019907m.g, orange1.1g019964m.g, orange1.1g020025m.g, orange1.1g020050m.g, orange1.1g020171m.g, orange1.1g020220m.g, orange1.1g020233m.g, orange1.1g020273m.g, orange1.1g020275m.g, orange1.1g020302m.g,
orange1.1g020491m.g, orange1.1g020632m.g, orange1.1g020645m.g, orange1.1g020657m.g, orange1.1g020690m.g, orange1.1g020738m.g, orange1.1g020796m.g, orange1.1g020801m.g, orange1.1g020914m.g, orange1.1g020948m.g, orange1.1g020949m.g, orange1.1g020962m.g, orange1.1g020964m.g, orange1.1g021084m.g, orange1.1g021162m.g, orange1.1g021242m.g, orange1.1g021320m.g, orange1.1g021381m.g, orange1.1g021422m.g, orange1.1g021425m.g, orange1.1g021444m.g, orange1.1g021498m.g, orange1.1g021520m.g, orange1.1g021524m.g, orange1.1g021527m.g,
orange1.1g021546m.g, orange1.1g021610m.g, orange1.1g021623m.g, orange1.1g021654m.g, orange1.1g021693m.g, orange1.1g021703m.g, orange1.1g021805m.g, orange1.1g021866m.g, orange1.1g021881m.g, orange1.1g021907m.g, orange1.1g022029m.g, orange1.1g022055m.g, orange1.1g022067m.g, orange1.1g022095m.g, orange1.1g022187m.g, orange1.1g022233m.g, orange1.1g022238m.g, orange1.1g022258m.g, orange1.1g022270m.g, orange1.1g022369m.g, orange1.1g022374m.g, orange1.1g022420m.g, orange1.1g022529m.g, orange1.1g022534m.g, orange1.1g022551m.g,
orange1.1g022555m.g, orange1.1g022562m.g, orange1.1g022600m.g, orange1.1g022606m.g, orange1.1g022611m.g, orange1.1g022632m.g, orange1.1g022661m.g, orange1.1g022728m.g, orange1.1g022802m.g, orange1.1g022829m.g, orange1.1g022859m.g, orange1.1g022951m.g, orange1.1g022953m.g, orange1.1g023080m.g, orange1.1g023138m.g, orange1.1g023143m.g, orange1.1g023151m.g, orange1.1g023204m.g, orange1.1g023212m.g, orange1.1g023271m.g, orange1.1g023293m.g, orange1.1g023295m.g, orange1.1g023298m.g, orange1.1g023322m.g, orange1.1g023325m.g,
orange1.1g023342m.g, orange1.1g023355m.g, orange1.1g023360m.g, orange1.1g023387m.g, orange1.1g023393m.g, orange1.1g023394m.g, orange1.1g023409m.g, orange1.1g023433m.g, orange1.1g023462m.g, orange1.1g023487m.g, orange1.1g023552m.g, orange1.1g023572m.g, orange1.1g023573m.g, orange1.1g023581m.g, orange1.1g023598m.g, orange1.1g023653m.g, orange1.1g023670m.g, orange1.1g023790m.g, orange1.1g023794m.g, orange1.1g023803m.g, orange1.1g023823m.g, orange1.1g023898m.g, orange1.1g023902m.g, orange1.1g023908m.g, orange1.1g023910m.g,
orange1.1g023919m.g, orange1.1g024003m.g, orange1.1g024064m.g, orange1.1g024106m.g, orange1.1g024132m.g, orange1.1g024198m.g, orange1.1g024226m.g, orange1.1g024230m.g, orange1.1g024358m.g, orange1.1g024367m.g, orange1.1g024387m.g, orange1.1g024389m.g, orange1.1g024428m.g, orange1.1g024432m.g, orange1.1g024484m.g, orange1.1g024517m.g, orange1.1g024545m.g, orange1.1g024584m.g, orange1.1g024592m.g, orange1.1g024620m.g, orange1.1g024650m.g, orange1.1g024656m.g, orange1.1g024760m.g, orange1.1g024800m.g, orange1.1g024871m.g,
orange1.1g024893m.g, orange1.1g024948m.g, orange1.1g025015m.g, orange1.1g025025m.g, orange1.1g025076m.g, orange1.1g025079m.g, orange1.1g025097m.g, orange1.1g025311m.g, orange1.1g025319m.g, orange1.1g025327m.g, orange1.1g025356m.g, orange1.1g025363m.g, orange1.1g025395m.g, orange1.1g025401m.g, orange1.1g025405m.g, orange1.1g025469m.g, orange1.1g025479m.g, orange1.1g025542m.g, orange1.1g025545m.g, orange1.1g025588m.g, orange1.1g025615m.g, orange1.1g025617m.g, orange1.1g025626m.g, orange1.1g025630m.g, orange1.1g025631m.g,
orange1.1g025674m.g, orange1.1g025681m.g, orange1.1g025714m.g, orange1.1g025814m.g, orange1.1g025815m.g, orange1.1g025826m.g, orange1.1g025843m.g, orange1.1g025987m.g, orange1.1g026021m.g, orange1.1g026052m.g, orange1.1g026058m.g, orange1.1g026111m.g, orange1.1g026173m.g, orange1.1g026184m.g, orange1.1g026189m.g, orange1.1g026219m.g, orange1.1g026272m.g, orange1.1g026335m.g, orange1.1g026337m.g, orange1.1g026345m.g, orange1.1g026455m.g, orange1.1g026517m.g, orange1.1g026541m.g, orange1.1g026608m.g, orange1.1g026687m.g,
orange1.1g026721m.g, orange1.1g026774m.g, orange1.1g026806m.g, orange1.1g026809m.g, orange1.1g026816m.g, orange1.1g026841m.g, orange1.1g026861m.g, orange1.1g026963m.g, orange1.1g026991m.g, orange1.1g027033m.g, orange1.1g027044m.g, orange1.1g027099m.g, orange1.1g027147m.g, orange1.1g027224m.g, orange1.1g027236m.g, orange1.1g027259m.g, orange1.1g027312m.g, orange1.1g027324m.g, orange1.1g027328m.g, orange1.1g027358m.g, orange1.1g027379m.g, orange1.1g027442m.g, orange1.1g027501m.g, orange1.1g027535m.g, orange1.1g027552m.g,
orange1.1g027567m.g, orange1.1g027699m.g, orange1.1g027726m.g, orange1.1g027733m.g, orange1.1g027742m.g, orange1.1g027937m.g, orange1.1g027944m.g, orange1.1g027945m.g, orange1.1g027975m.g, orange1.1g027977m.g, orange1.1g028038m.g, orange1.1g028051m.g, orange1.1g028060m.g, orange1.1g028069m.g, orange1.1g028071m.g, orange1.1g028110m.g, orange1.1g028145m.g, orange1.1g028177m.g, orange1.1g028183m.g, orange1.1g028209m.g, orange1.1g028261m.g, orange1.1g028287m.g, orange1.1g028327m.g, orange1.1g028358m.g, orange1.1g028364m.g,
orange1.1g028383m.g, orange1.1g028399m.g, orange1.1g028405m.g, orange1.1g028436m.g, orange1.1g028454m.g, orange1.1g028509m.g, orange1.1g028569m.g, orange1.1g028705m.g, orange1.1g028743m.g, orange1.1g028931m.g, orange1.1g029016m.g, orange1.1g029059m.g, orange1.1g029067m.g, orange1.1g029074m.g, orange1.1g029091m.g, orange1.1g029094m.g, orange1.1g029129m.g, orange1.1g029149m.g, orange1.1g029174m.g, orange1.1g029183m.g, orange1.1g029191m.g, orange1.1g029197m.g, orange1.1g029220m.g, orange1.1g029264m.g, orange1.1g029293m.g,
orange1.1g029304m.g, orange1.1g029313m.g, orange1.1g029367m.g, orange1.1g029381m.g, orange1.1g029463m.g, orange1.1g029549m.g, orange1.1g029627m.g, orange1.1g029641m.g, orange1.1g029646m.g, orange1.1g029683m.g, orange1.1g029745m.g, orange1.1g029802m.g, orange1.1g029809m.g, orange1.1g029824m.g, orange1.1g029981m.g, orange1.1g030121m.g, orange1.1g030188m.g, orange1.1g030286m.g, orange1.1g030313m.g, orange1.1g030345m.g, orange1.1g030421m.g, orange1.1g030422m.g, orange1.1g030475m.g, orange1.1g030480m.g, orange1.1g030501m.g,
orange1.1g030511m.g, orange1.1g030553m.g, orange1.1g030665m.g, orange1.1g030689m.g, orange1.1g030698m.g, orange1.1g030750m.g, orange1.1g030763m.g, orange1.1g030768m.g, orange1.1g030784m.g, orange1.1g030842m.g, orange1.1g030909m.g, orange1.1g030919m.g, orange1.1g030994m.g, orange1.1g031037m.g, orange1.1g031049m.g, orange1.1g031105m.g, orange1.1g031131m.g, orange1.1g031135m.g, orange1.1g031181m.g, orange1.1g031189m.g, orange1.1g031225m.g, orange1.1g031228m.g, orange1.1g031262m.g, orange1.1g031301m.g, orange1.1g031343m.g,
orange1.1g031382m.g, orange1.1g031389m.g, orange1.1g031407m.g, orange1.1g031492m.g, orange1.1g031575m.g, orange1.1g031588m.g, orange1.1g031612m.g, orange1.1g031651m.g, orange1.1g031693m.g, orange1.1g031729m.g, orange1.1g031798m.g, orange1.1g031863m.g, orange1.1g031916m.g, orange1.1g031980m.g, orange1.1g032039m.g, orange1.1g032071m.g, orange1.1g032103m.g, orange1.1g032124m.g, orange1.1g032139m.g, orange1.1g032147m.g, orange1.1g032151m.g, orange1.1g032161m.g, orange1.1g032189m.g, orange1.1g032280m.g, orange1.1g032326m.g,
orange1.1g032433m.g, orange1.1g032443m.g, orange1.1g032469m.g, orange1.1g032479m.g, orange1.1g032553m.g, orange1.1g032554m.g, orange1.1g032647m.g, orange1.1g032662m.g, orange1.1g032680m.g, orange1.1g032694m.g, orange1.1g032702m.g, orange1.1g032720m.g, orange1.1g032721m.g, orange1.1g032769m.g, orange1.1g032826m.g, orange1.1g032828m.g, orange1.1g032866m.g, orange1.1g032881m.g, orange1.1g032986m.g, orange1.1g033018m.g, orange1.1g033056m.g, orange1.1g033061m.g, orange1.1g033089m.g, orange1.1g033116m.g, orange1.1g033117m.g
